EMBL GEMs Tolypothrix bouteillei VB521301: Glyoxylate Metabolism
Organism: Tolypothrix bouteillei VB521301
4 reactions and 6 genes.
The model file names no subsystems; reactions are grouped by the subsystem or pathway that their identifiers have in BiGG, VMH, KEGG or MetaCyc, so a group may be only a fragment of its pathway.

reaction | equation | compartment | EC | gene rule | PMID
Glyoxalate carboligase | 2 Glyoxylate + H+ → 2-Hydroxy-3-oxopropanoate + CO2 | cytosol | 4.1.1.47 | WP_038075122.1 and WP_038085171.1 and WP_050046092.1 | -
Glycerate kinase | ATP + (R)-Glycerate → 3-Phospho-D-glycerate + ADP + H+ | cytosol | 2.7.1.31 | WP_050045549.1 | -
Glycolate dehydrogenase (NAD) | Glyoxylate + H+ + Nicotinamide adenine dinucleotide - reduced → Glycolate + Nicotinamide adenine dinucleotide | cytosol | 1.1.1.79 | WP_038092455.1 or WP_050045625.1 | -
Glycolate dehydrogenase (NADP) | Glyoxylate + H+ + Nicotinamide adenine dinucleotide phosphate - reduced → Glycolate + Nicotinamide adenine dinucleotide phosphate | cytosol | 1.1.1.79 | WP_050045625.1 | -